Organism: Acer truncatum
Source: MapMan bin assignment (PLAZA 5.0)

Genes assigned to this bin (2):
- Atru.chr4.372
- Atru.chr4.373

MapMan bin: Protein translocation > nucleus > nucleocytoplasmic transport > nuclear pore complex (NPC) > inner ring > scaffold nucleoporin (CPR5)
Identifier: 23.5.1.1.2.4
Parent bin: Protein translocation > nucleus > nucleocytoplasmic transport > nuclear pore complex (NPC) > inner ring
